1-deoxy-D-xylulose 5-phosphate biosynthesis in Kingdonia uniflora

Class: Metabolic intermediate biosynthesis. Proteins placed by automatic annotation (unreviewed entries).

Other members. Genes: GIB67_015364 (A0A7J7KYR2), GIB67_043144 (A0A7J7NJK3)
